One subsystem of EMBL GEMs Afifella marina DSM 2698, a genome-scale metabolic model of Afifella marina DSM 2698: 7 reactions and 5 genes.
The model file names no subsystems; reactions are grouped by the subsystem or pathway that their identifiers have in BiGG, VMH, KEGG or MetaCyc, so a group may be only a fragment of its pathway.

- L-Alanine + H2O + NAD+ → H+ + NADH + Ammonium + Pyruvate in the cytosol. L-alanine dehydrogenase (EC 1.4.1.1), encoded by WP_092814199.1.
- Acetyl-CoA + H2O + Pyruvate → CoA + H+ + Citramalate in the cytosol. Citramalate synthase, encoded by WP_092809814.1.
- Citramalate ⇌ H2O + Citraconate in the cytosol. Citramalate dehydratase, no gene assigned.
- H2O + Citraconate ⇌ D-erythro-3-Methylmalate in the cytosol. 3-methylmalate hydratase (EC 4.2.1.35), no gene assigned.
- NAD+ + D-erythro-3-Methylmalate → H+ + NADH + 2-methyl-3-oxosuccinate in the cytosol. 3-methylmalate dehydrogenase (EC 1.1.1), encoded by WP_092813537.1.
- H+ + 2-methyl-3-oxosuccinate → 2-Oxobutanoate + CO2 in the cytosol. 2-methyl-3-oxosuccinate decarboxylation (EC 4.1.1.3), spontaneous (no gene).
- N2-Acetyl-L-ornithine + L-Glutamate ⇌ N-Acetyl-L-glutamate + Ornithine in the cytosol. Ornithine transacetylase (EC 2.3.1.35), encoded by WP_092814227.1 or WP_092814486.1.

Subsystem: Amino Acid Metabolism